Pathway: Vibrio cholerae infection - Xanthomonas sacchari
KEGG pathway xsa05110
Organism: Xanthomonas sacchari (Prokaryotes > Bacteria > other Gammaproteobacteria > Xanthomonas)
Derived from the reference map by orthology, which does not show that the pathway is active here.
Class: Human Diseases > Infectious disease: bacterial

Cholera toxin (CTX) is one of the main virulence factors of Vibrio cholerae. Once secreted, CTX B-chain (CTXB) binds to ganglioside GM1 on the surface of the host's cells. After binding takes place, the entire CTX complex is carried from plasma membrane (PM) to endoplasmic reticulum (ER). In the ER, the A-chain (CTXA) is recognized by protein disulfide isomerase (PDI), unfolded, and delivered to the membrane where the membrane-associated ER-oxidase, Ero1, oxidizes PDI to release the CTXA into the protein-conducting channel, Sec61. CTXA is then retro-translocated to the cytosol and induces water and electrolyte secretion by increasing cAMP levels via adenylate cyclase (AC) to exert toxicity. Other than CTX, Vibrio cholerae generates several toxins that are perilous to eukaryotic cells. Zonula occludens toxin (ZOT) causes tight junction disruption through protein kinase C-dependent actin polymerization. RTX toxin (RtxA) causes actin depolymerization by covalently cross-linking actin monomers into dimers, trimers, and higher multimers. Vibrio cholerae cytolysin (VCC) is an important pore-forming toxin. The assembly of VCC anion channels in cells cause vacuolization and lysis.

## Genes
SB85_15700: peptidase M4 [K08604; EC 3.4.24.25]
